A KEGG organism pathway
Organism: Paracoccus suum (Prokaryotes > Bacteria > Alphaproteobacteria > Paracoccus)
Projected from a reference pathway through KEGG orthologs, so not all of it need apply to this organism.
Only part of this genome's gene assignments is listed here.

## Reactions
* 5-Methylphenazine-1-carboxylate => Pyocyanine. 5-Methylphenazine-1-carboxylate + NADH + Oxygen <=> Pyocyanine + NAD+ + CO2 + H2O (R11346, EC 1.14.13.218). Catalysed by 5-methylphenazine-1-carboxylate 1-monooxygenase: DRW48_00150.
* Chorismate => Anthranilate. Chorismate + L-Glutamine <=> Anthranilate + Pyruvate + L-Glutamate (R00986, EC 4.1.3.27). Catalysed by anthranilate synthase component I: DRW48_08955; anthranilate synthase component II: DRW48_08940.
* Phenazine-1-carboxylate => 1-Hydroxyphenazine. Phenazine-1-carboxylate + NADH + Oxygen + H+ <=> 1-Hydroxyphenazine + NAD+ + CO2 + H2O (R11578, EC 1.14.13.218). Catalysed by 5-methylphenazine-1-carboxylate 1-monooxygenase: DRW48_00150.

Name of this pathway: Phenazine biosynthesis - Paracoccus suum
KEGG pathway pars00405
Class: Metabolism > Biosynthesis of other secondary metabolites
